Organism: Histidinibacterium aquaticum. Proteins placed by automatic annotation (unreviewed entries).

Sub-pathway: L-ectoine from L-aspartate 4-semialdehyde
Step 1 of 3: diaminobutyrate--2-oxoglutarate transaminase (EC 2.6.1.76). Genes: ectB (F3S47_11830, A0A5J5GIW7)
  L-2,4-diaminobutanoate + 2-oxoglutarate = L-aspartate 4-semialdehyde + L-glutamate [RHEA:11160]
Step 2 of 3: diaminobutyrate acetyltransferase (EC 2.3.1.178). Genes: ectA (F3S47_11825, A0A5J5GJF0)
  L-2,4-diaminobutanoate + acetyl-CoA = (2S)-4-acetamido-2-aminobutanoate + CoA + H(+) [RHEA:16901]
Step 3 of 3: ectoine synthase (EC 4.2.1.108). Genes: ectC (F3S47_11835, A0A5J5GL29)
  (2S)-4-acetamido-2-aminobutanoate = L-ectoine + H2O [RHEA:17281]

Pathway: ectoine biosynthesis (amine and polyamine biosynthesis) in Histidinibacterium aquaticum.
